Organism: Rattus norvegicus (translated from human by orthology)

Regulation collected from pathway and interaction resources:
Il2 (Interleukin-2) activates (majority of sources) or inhibits [this gene product] [ACSN, CellCall, CellTalkDB, DIP, DLRP, Fantom5, Guide2Pharma, HINT, HPMR, HPRD, InnateDB, NetPath, Ramilowski2015, SIGNOR, SPIKE, UniProt, Wang, connectomeDB2020, iTALK, scConnect; PMID 10662798, 15265897, 8049354, 8006584, 11418623, 16293754, 16477002, 22446627, 28405498, 7681595, 15933202, 8568232, 8260650, 1631559, 10807786, 10820393, 10849428, 12095053, 15289500, 15563472, 16212621, 16799562, 17371980, 1825141, 18758473, 19528259, 19833085, 20856220, 21840487, 22224781, 23124025, 23180781, 23331499, 23650441, 24829413, 26192618, 26755705, 2965306, 6164929, 7512720, 7521688, 7829965, 8683106, 9625766]
Il2rb inhibits [this gene product] [DIP, HINT, HPRD, InnateDB, Lit-BM-17, NetPath, SPIKE, Wang; PMID 10903799, 8006584, 1545122, 16293754, 16477002, 20816854, 22446627, 23104097, 28405498, 7681595, 8026467, 11886175, 15178252, 8568232, 7514277, 8260650, 11851401, 16189514]
Il15 (Interleukin-15) activates [this gene product] [CellCall, CellTalkDB, DIP, DLRP, Fantom5, Guide2Pharma, HINT, HPMR, HPRD, Lit-BM-17, NetPath, Ramilowski2015, SIGNOR, SPIKE, Wang, connectomeDB2020, iTALK, scConnect; PMID 1526589, 78568232, 15265897, 8568232, 10903799, 8178155, 9371812, 19710453, 23104097, 86, 8026467, 11418623, 16189514]
Il4 (Interleukin-4) activates [this gene product] [CellCall, CellTalkDB, DLRP, Fantom5, Guide2Pharma, HINT, HPMR, HPRD, InnateDB, KEGG, Lit-BM-17, NetPath, Ramilowski2015, SIGNOR, SPIKE, Wang, connectomeDB2020, iTALK, scConnect; PMID 79183788266078, 7918378, 18243101, 23103943, 31387945, 8266078, 9799097, 11815609, 827, 11418623, 17145710]
Il7 activates [this gene product] [CellCall, CellTalkDB, DIP, DLRP, Fantom5, Guide2Pharma, HINT, HPMR, HPRD, InnateDB, Lit-BM-17, Ramilowski2015, SIGNOR, SPIKE, Wang, connectomeDB2020, iTALK, scConnect; PMID 11858939, 7522165, 9010926, 8128231, 9371812, 8266077, 11418623, 20089933, 17145710]
Il4r (Interleukin-4 receptor subunit alpha) activates [this gene product] [Cui2007, HINT, HPRD, InnateDB, Lit-BM-17, NetPath, SIGNOR, SPIKE, SignaLink3, Wang; PMID 18243101, 31387945, 8266078, 8266076, 12704343, 17145710, 23331499]
Jak3 (Tyrosine-protein kinase JAK3) acts on [this gene product] [DIP, HINT, HPRD, InnateDB, NetPath, PhosphoPoint, SPIKE, Wang; PMID 7973658, 10629052, 7973657, 10856136, 15621723, 7973659, 16189514]
A6KAN0 activates [this gene product] [CellCall, CellTalkDB, DLRP, Fantom5, Guide2Pharma, HPMR, Kirouac2010, NetPath, Ramilowski2015, SIGNOR, SPIKE, Wang, connectomeDB2020, iTALK, scConnect; PMID 9535918, 7718508, 11418623]
A0A8I6AM23 inhibits [this gene product] [HPRD, NetPath, PhosphoPoint, SPIKE, Wang; PMID 7973658, 8580378]
Icam1 (Intercellular adhesion molecule 1) acts on [this gene product] [CellTalkDB, Cellinker, Fantom5, HPRD, Ramilowski2015, SPIKE, iTALK; PMID 1976256, 16189514]
Il21 (Interleukin-21) activates [this gene product] [CellCall, CellTalkDB, Fantom5, Guide2Pharma, HINT, HPMR, InnateDB, Ramilowski2015, SIGNOR, Wang, connectomeDB2020, iTALK, scConnect; PMID 11418623, 37339051]
Il2ra (Interleukin-2 receptor subunit alpha) inhibits [this gene product] [InnateDB, NetPath, Wang; PMID 8568232, 8260650]
Axl acts on [this gene product] [HPRD, PhosphoPoint; PMID 16308569]
Il13 (Interleukin-13) acts on [this gene product] [CellCall, CellTalkDB, DLRP, Ramilowski2015, connectomeDB2020, iTALK; PMID 8920992]
Signalling regulators without a cited paper, each activates [this gene product]: A0A0G2K4S5, A0A8J8XB15, A0A8J8YPS9, B2m, Cd247, Cd3d, Cd3e, Cd3g, Cd8a, Cd8b, E9PTZ9, F1LQF2, RT1-A2, RT1-CE11 [Wang]
Signalling regulators without a cited paper, each inhibits [this gene product]: A0A8I6A963, A6H9E6, A6HL40, A6K4I9, Cbl, Cblb, Cblc, Cish, Lck, Ptpn6, Rhoa, Socs2 [Wang]; Il1rn [Guide2Pharma, scConnect]
Rxra induces transcription of [this gene product] [TRRUST, DoRothEA confidence D; PMID 12149223]
Binding partners, no direction known: A0A8I5ZRF2 [HINT, Wang; PMID 37339051]; A6KGJ9 [HPRD, InnateDB, NetPath, SPIKE, Wang; PMID 8266077, 20167604]; Capns1 [HPRD, SPIKE; PMID 9326644, 16189514]; Il15ra [HPRD, Wang; PMID 11418623, 7641685]; [this gene product] [DIP, HINT, NetPath; PMID 16477002, 23103943, 15621723, 7973658, 8266078]; Il9r [HPRD, NetPath, SPIKE, Wang; PMID 11418623, 7718508]; Shb [HPRD, NetPath, SPIKE; PMID 12200137]

Target: Il2rg
Identifier: A6IQA7